Purine metabolism - Stanieria sp. NIES-3757
KEGG pathway stan00230
Organism: Stanieria sp. NIES-3757 (Prokaryotes > Bacteria > Cyanobacteriota > Stanieria)
Derived from the reference map by orthology, which does not show that the pathway is active here.
Class: Metabolism > Nucleotide metabolism

[De novo purine biosynthesis, PRPP + glutamine => IMP (module M00048, complete in this genome)]
1. 5-Phospho-alpha-D-ribose 1-diphosphate + L-Glutamine => 5-Phosphoribosylamine. 5-Phosphoribosylamine + Diphosphate + L-Glutamate <=> L-Glutamine + 5-Phospho-alpha-D-ribose 1-diphosphate + H2O (R01072, EC 2.4.2.14). Catalysed by amidophosphoribosyltransferase: STA3757_21370.
2. 5-Phosphoribosylamine => 5'-Phosphoribosylglycinamide. ATP + 5-Phosphoribosylamine + Glycine <=> ADP + Orthophosphate + 5'-Phosphoribosylglycinamide (R04144, EC 6.3.4.13). Catalysed by phosphoribosylamine---glycine ligase: STA3757_17190.
3. 5'-Phosphoribosylglycinamide => 5'-Phosphoribosyl-N-formylglycinamide. 10-Formyltetrahydrofolate + 5'-Phosphoribosylglycinamide <=> Tetrahydrofolate + 5'-Phosphoribosyl-N-formylglycinamide (R04325, EC 2.1.2.2). Catalysed by phosphoribosylglycinamide formyltransferase 1: purN (STA3757_34750). Alternatively: Formate + ATP + 5'-Phosphoribosylglycinamide <=> ADP + Orthophosphate + 5'-Phosphoribosyl-N-formylglycinamide (R06974, EC 6.3.1.21). Catalysed by phosphoribosylglycinamide formyltransferase 2: purT (STA3757_29820).
4. 5'-Phosphoribosyl-N-formylglycinamide => 2-(Formamido)-N1-(5'-phosphoribosyl)acetamidine. ATP + 5'-Phosphoribosyl-N-formylglycinamide + L-Glutamine + H2O <=> ADP + Orthophosphate + 2-(Formamido)-N1-(5'-phosphoribosyl)acetamidine + L-Glutamate (R04463, EC 6.3.5.3). Catalysed by phosphoribosylformylglycinamidine synthase subunit PurS: STA3757_39720; phosphoribosylformylglycinamidine synthase subunit PurQ / glutaminase: STA3757_39730; phosphoribosylformylglycinamidine synthase subunit PurL: STA3757_21380.
5. 2-(Formamido)-N1-(5'-phosphoribosyl)acetamidine => Aminoimidazole ribotide. ATP + 2-(Formamido)-N1-(5'-phosphoribosyl)acetamidine <=> ADP + Orthophosphate + Aminoimidazole ribotide (R04208, EC 6.3.3.1). Catalysed by phosphoribosylformylglycinamidine cyclo-ligase: purM (STA3757_31810).
6. Aminoimidazole ribotide => 5-Carboxyamino-1-(5-phospho-D-ribosyl)imidazole. ATP + Aminoimidazole ribotide + HCO3- <=> ADP + Orthophosphate + 5-Carboxyamino-1-(5-phospho-D-ribosyl)imidazole (R07404, EC 6.3.4.18). Catalysed by 5-(carboxyamino)imidazole ribonucleotide synthase: STA3757_05560.
7. 5-Carboxyamino-1-(5-phospho-D-ribosyl)imidazole <=> 1-(5-Phospho-D-ribosyl)-5-amino-4-imidazolecarboxylate (R07405, EC 5.4.99.18). Catalysed by 5-(carboxyamino)imidazole ribonucleotide mutase: STA3757_40830.
8. 1-(5-Phospho-D-ribosyl)-5-amino-4-imidazolecarboxylate <=> 1-(5'-Phosphoribosyl)-5-amino-4-(N-succinocarboxamide)-imidazole. ATP + 1-(5-Phospho-D-ribosyl)-5-amino-4-imidazolecarboxylate + L-Aspartate <=> ADP + Orthophosphate + 1-(5'-Phosphoribosyl)-5-amino-4-(N-succinocarboxamide)-imidazole (R04591, EC 6.3.2.6). Catalysed by phosphoribosylaminoimidazole-succinocarboxamide synthase: purC (STA3757_02890).
9. 1-(5'-Phosphoribosyl)-5-amino-4-(N-succinocarboxamide)-imidazole <=> 1-(5'-Phosphoribosyl)-5-amino-4-imidazolecarboxamide. 1-(5'-Phosphoribosyl)-5-amino-4-(N-succinocarboxamide)-imidazole <=> Fumarate + 1-(5'-Phosphoribosyl)-5-amino-4-imidazolecarboxamide (R04559, EC 4.3.2.2). Catalysed by adenylosuccinate lyase: STA3757_11250.
10. 1-(5'-Phosphoribosyl)-5-amino-4-imidazolecarboxamide => 1-(5'-Phosphoribosyl)-5-formamido-4-imidazolecarboxamide. 10-Formyltetrahydrofolate + 1-(5'-Phosphoribosyl)-5-amino-4-imidazolecarboxamide <=> Tetrahydrofolate + 1-(5'-Phosphoribosyl)-5-formamido-4-imidazolecarboxamide (R04560, EC 2.1.2.3). Catalysed by phosphoribosylaminoimidazolecarboxamide formyltransferase / IMP cyclohydrolase: STA3757_27720.
11. 1-(5'-Phosphoribosyl)-5-formamido-4-imidazolecarboxamide <=> IMP. IMP + H2O <=> 1-(5'-Phosphoribosyl)-5-formamido-4-imidazolecarboxamide (R01127, EC 3.5.4.10). Catalysed by phosphoribosylaminoimidazolecarboxamide formyltransferase / IMP cyclohydrolase: STA3757_27720.

[Guanine ribonucleotide biosynthesis, IMP => GDP,GTP (module M00050, complete in this genome)]
1. IMP => Xanthosine 5'-phosphate. IMP + NAD+ + H2O <=> Xanthosine 5'-phosphate + NADH + H+ (R01130, EC 1.1.1.205). Catalysed by IMP dehydrogenase: guaB (STA3757_02970).
2. Xanthosine 5'-phosphate => GMP. ATP + Xanthosine 5'-phosphate + Ammonia <=> AMP + Diphosphate + GMP (R01230, EC 6.3.5.2). Catalysed by GMP synthase (glutamine-hydrolysing): STA3757_36700. Alternatively: ATP + Xanthosine 5'-phosphate + L-Glutamine + H2O <=> AMP + Diphosphate + GMP + L-Glutamate (R01231, EC 6.3.5.2). Catalysed by GMP synthase (glutamine-hydrolysing): STA3757_36700.
3. GMP <=> GDP. ATP + GMP <=> ADP + GDP (R00332, EC 2.7.4.8). Catalysed by guanylate kinase: gmk (STA3757_27400).
4. GDP <=> GTP. ATP + GDP <=> ADP + GTP (R00330, EC 2.7.4.6). Catalysed by nucleoside-diphosphate kinase: ndk (STA3757_10680).

[Adenine ribonucleotide biosynthesis, IMP => ADP,ATP (module M00049, complete in this genome)]
1. IMP => N6-(1,2-Dicarboxyethyl)-AMP. GTP + IMP + L-Aspartate <=> GDP + Orthophosphate + N6-(1,2-Dicarboxyethyl)-AMP (R01135, EC 6.3.4.4). Catalysed by adenylosuccinate synthase: STA3757_09890.
2. N6-(1,2-Dicarboxyethyl)-AMP => AMP. N6-(1,2-Dicarboxyethyl)-AMP <=> Fumarate + AMP (R01083, EC 4.3.2.2). Catalysed by adenylosuccinate lyase: STA3757_11250.
3. AMP <=> ADP. ATP + AMP <=> 2 ADP (R00127, EC 2.7.4.3). Catalysed by adenylate kinase: adk (STA3757_44720).
4. ADP <=> ATP. ATP + NDP <=> ADP + Nucleoside triphosphate (R00331, EC 2.7.4.6). Catalysed by nucleoside-diphosphate kinase: ndk.

[Deoxyribonucleotide biosynthesis, ADP/GDP/CDP/UDP => dATP/dGTP/dCTP/dUTP (module M00053, complete in this genome)]
1. ADP => dADP. dADP + Thioredoxin disulfide + H2O <=> Thioredoxin + ADP (R02017, EC 1.17.4.1). Catalysed by ribonucleoside-diphosphate reductase alpha chain: STA3757_42330; ribonucleoside-diphosphate reductase beta chain: nrdB1 (STA3757_42280).
2. dADP <=> dATP. ATP + dADP <=> ADP + dATP (R01137, EC 2.7.4.6). Catalysed by nucleoside-diphosphate kinase: ndk.
3. New starting compound: GDP => dGDP. dGDP + Thioredoxin disulfide + H2O <=> GDP + Thioredoxin (R02019, EC 1.17.4.1). Catalysed by ribonucleoside-diphosphate reductase alpha chain: STA3757_42330; ribonucleoside-diphosphate reductase beta chain: nrdB1.
4. dGDP <=> dGTP. ATP + dGDP <=> ADP + dGTP (R01857, EC 2.7.4.6). Catalysed by nucleoside-diphosphate kinase: ndk.
5. New starting compound: CDP => dCDP. dCDP + Thioredoxin disulfide + H2O <=> Thioredoxin + CDP (R02024, EC 1.17.4.1). Catalysed by ribonucleoside-diphosphate reductase alpha chain: STA3757_42330; ribonucleoside-diphosphate reductase beta chain: nrdB1.
6. dCDP => dCTP. ATP + dCDP <=> ADP + dCTP (R02326, EC 2.7.4.6). Catalysed by nucleoside-diphosphate kinase: ndk.
7. New starting compound: UDP => dUDP. dUDP + Thioredoxin disulfide + H2O <=> Thioredoxin + UDP (R02018, EC 1.17.4.1). Catalysed by ribonucleoside-diphosphate reductase alpha chain: STA3757_42330; ribonucleoside-diphosphate reductase beta chain: nrdB1.
8. dUDP => dUTP. ATP + dUDP <=> ADP + dUTP (R02331, EC 2.7.4.6). Catalysed by nucleoside-diphosphate kinase: ndk.

[Adenine ribonucleotide degradation, AMP => Urate (module M00958, partly present)]
1. AMP => IMP. Reaction R00181. No gene is listed for this step.
2. IMP => Inosine. IMP + H2O <=> Inosine + Orthophosphate (R01126, EC 3.1.3.5). Catalysed by 5'/3'-nucleotidase: STA3757_43760, STA3757_48260; 5'-nucleotidase / UDP-sugar diphosphatase: STA3757_28910.
3. From the substrate of step 1: AMP => Adenosine. AMP + H2O <=> Adenosine + Orthophosphate (R00183, EC 3.1.3.5). Catalysed by 5'/3'-nucleotidase: STA3757_43760, STA3757_48260; 5'-nucleotidase / UDP-sugar diphosphatase: STA3757_28910.
4. Adenosine => Inosine. Adenosine + H2O <=> Inosine + Ammonia (R01560, EC 3.5.4.4). Catalysed by purine-nucleoside/S-methyl-5'-thioadenosine phosphorylase / adenosine deaminase: STA3757_40390.
5. Inosine <=> Hypoxanthine. Inosine + Orthophosphate <=> Hypoxanthine + alpha-D-Ribose 1-phosphate (R01863, EC 2.4.2.1). Catalysed by purine-nucleoside/S-methyl-5'-thioadenosine phosphorylase / adenosine deaminase: STA3757_40390.
6. Hypoxanthine => Xanthine. Reaction R01768 or R01769. No gene is listed for this step.
7. Xanthine => Urate. Reaction R02103 or R02107. No gene is listed for this step.

[Guanine ribonucleotide degradation, GMP => Urate (module M00959, partly present)]
1. GMP => Guanosine. GMP + H2O <=> Guanosine + Orthophosphate (R01227, EC 3.1.3.5). Catalysed by 5'/3'-nucleotidase: STA3757_43760, STA3757_48260; 5'-nucleotidase / UDP-sugar diphosphatase: STA3757_28910.
2. Guanosine <=> Guanine. Guanosine + Orthophosphate <=> Guanine + alpha-D-Ribose 1-phosphate (R02147, EC 2.4.2.1). Catalysed by purine-nucleoside/S-methyl-5'-thioadenosine phosphorylase / adenosine deaminase: STA3757_40390.
3. Guanine => Xanthine. Guanine + H2O <=> Xanthine + Ammonia (R01676, EC 3.5.4.3). Catalysed by guanine deaminase: STA3757_45300.
4. Xanthine => Urate. Reaction R02103 or R02107. No gene is listed for this step.

[Further reactions]
* (S)-Allantoin <=> Allantoate. (S)-Allantoin + H2O <=> Allantoate (R02425, EC 3.5.2.5). Catalysed by allantoinase: STA3757_28390.
* D-Ribose 5-phosphate => 5-Phospho-alpha-D-ribose 1-diphosphate. ATP + D-Ribose 5-phosphate <=> AMP + 5-Phospho-alpha-D-ribose 1-diphosphate (R01049, EC 2.7.6.1). Catalysed by ribose-phosphate pyrophosphokinase: STA3757_20970.
* 1-(5'-Phosphoribosyl)-5-amino-4-imidazolecarboxamide <=> 5-Amino-4-imidazolecarboxyamide. 1-(5'-Phosphoribosyl)-5-amino-4-imidazolecarboxamide + Diphosphate <=> 5-Amino-4-imidazolecarboxyamide + 5-Phospho-alpha-D-ribose 1-diphosphate (R04378, EC 2.4.2.7). Catalysed by adenine phosphoribosyltransferase: apt (STA3757_12550).
* dAMP <=> dADP. ATP + dAMP <=> ADP + dADP (R01547, EC 2.7.4.3). Catalysed by adenylate kinase: adk.
* dAMP <=> Deoxyadenosine. dAMP + H2O <=> Deoxyadenosine + Orthophosphate (R02088, EC 3.1.3.5). Catalysed by 5'/3'-nucleotidase: STA3757_43760, STA3757_48260; 5'-nucleotidase / UDP-sugar diphosphatase: STA3757_28910.
* AMP <=> Adenine. AMP + Diphosphate <=> Adenine + 5-Phospho-alpha-D-ribose 1-diphosphate (R00190, EC 2.4.2.7). Catalysed by adenine phosphoribosyltransferase: apt.
* Adenosine <=> Adenine. Adenosine + Orthophosphate <=> Adenine + alpha-D-Ribose 1-phosphate (R01561, EC 2.4.2.1). Catalysed by purine-nucleoside/S-methyl-5'-thioadenosine phosphorylase / adenosine deaminase: STA3757_40390.
* Xanthosine 5'-phosphate => Xanthosine. Xanthosine 5'-phosphate + H2O <=> Xanthosine + Orthophosphate (R02719, EC 3.1.3.5). Catalysed by 5'/3'-nucleotidase: STA3757_43760, STA3757_48260; 5'-nucleotidase / UDP-sugar diphosphatase: STA3757_28910.
* Urea => HCO3- + Ammonia. Urea + 2 H2O <=> HCO3- + 2 Ammonia (R13420, EC 3.5.1.5). Catalysed by urease subunit alpha: ureC (STA3757_26640); urease subunit beta: ureB (STA3757_12290); urease subunit gamma: STA3757_12280.
* ADP => P1,P4-Bis(5'-adenosyl)tetraphosphate. ADP + ATP <=> Orthophosphate + P1,P4-Bis(5'-adenosyl)tetraphosphate (R00126, EC 2.7.7.53). Catalysed by sulfate adenylyltransferase (ADP) / ATP adenylyltransferase: STA3757_28430.
* ATP => 3',5'-Cyclic AMP. ATP <=> 3',5'-Cyclic AMP + Diphosphate (R00089, EC 4.6.1.1). Catalysed by adenylate cyclase: cyaA (STA3757_22950), STA3757_42830, STA3757_47260.
* dGTP => dGMP. dGTP + H2O <=> dGMP + Diphosphate (R01855, EC 3.6.1.-). Catalysed by XTP/dITP diphosphohydrolase: STA3757_09070.
* dGMP <=> Deoxyguanosine. dGMP + H2O <=> Deoxyguanosine + Orthophosphate (R01968, EC 3.1.3.5). Catalysed by 5'/3'-nucleotidase: STA3757_43760, STA3757_48260; 5'-nucleotidase / UDP-sugar diphosphatase: STA3757_28910.
* dGMP <=> dGDP. ATP + dGMP <=> ADP + dGDP (R02090, EC 2.7.4.8). Catalysed by guanylate kinase: gmk.
* N6-Succino-2-amino-2'-deoxyadenylate => dZMP. N6-Succino-2-amino-2'-deoxyadenylate <=> dZMP + Fumarate (R12851, EC 4.3.2.2). Catalysed by adenylosuccinate lyase: STA3757_11250.
* dZMP => dZDP. dZMP + ATP <=> dZDP + ADP (R12852, EC 2.7.4.8). Catalysed by guanylate kinase: gmk.
* dZDP => dZTP. dZDP + ATP <=> dZTP + ADP (R12853, EC 2.7.4.6). Catalysed by nucleoside-diphosphate kinase: ndk.
* dGTP => Deoxyguanosine. dGTP + H2O <=> Deoxyguanosine + Triphosphate (R01856, EC 3.1.5.1). Catalysed by dGTPase: STA3757_46510.
* GTP => Guanosine 3'-diphosphate 5'-triphosphate. ATP + GTP <=> AMP + Guanosine 3'-diphosphate 5'-triphosphate (R00429, EC 2.7.6.5). Catalysed by GTP diphosphokinase / guanosine-3',5'-bis(diphosphate) 3'-diphosphatase: STA3757_31790.
* Guanosine 3'-diphosphate 5'-triphosphate <=> Guanosine 3',5'-bis(diphosphate). Guanosine 3'-diphosphate 5'-triphosphate + H2O <=> Guanosine 3',5'-bis(diphosphate) + Orthophosphate (R03409, EC 3.6.1.11, 3.6.1.40). Catalysed by exopolyphosphatase / guanosine-5'-triphosphate,3'-diphosphate pyrophosphatase: STA3757_03670.
* Guanosine 3',5'-bis(diphosphate) <=> GDP. Guanosine 3',5'-bis(diphosphate) + H2O <=> GDP + Diphosphate (R00336, EC 3.1.7.2). Catalysed by GTP diphosphokinase / guanosine-3',5'-bis(diphosphate) 3'-diphosphatase: STA3757_31790.
* GTP => 3',5'-Cyclic GMP. GTP <=> 3',5'-Cyclic GMP + Diphosphate (R00434, EC 4.6.1.1). Catalysed by adenylate cyclase: cyaA, STA3757_42830, STA3757_47260.
* IDP <=> ITP. ATP + IDP <=> ADP + ITP (R00722, EC 2.7.4.6). Catalysed by nucleoside-diphosphate kinase: ndk.
* ITP => IMP. ITP + H2O <=> IMP + Diphosphate (R00720, EC 3.6.1.66). Catalysed by XTP/dITP diphosphohydrolase: STA3757_09070.
* ADP-ribose => D-Ribose 5-phosphate. ADP-ribose + H2O <=> AMP + D-Ribose 5-phosphate (R01054, EC 3.6.1.13, 3.6.1.-). Catalysed by ADP-ribose diphosphatase: STA3757_32230, STA3757_45330.
* alpha-D-Ribose 1-phosphate <=> D-Ribose 5-phosphate (R01057, EC 5.4.2.2). Catalysed by phosphoglucomutase: STA3757_19930.
* XTP => Xanthosine 5'-phosphate. XTP + H2O <=> Xanthosine 5'-phosphate + Diphosphate (R02720, EC 3.6.1.66). Catalysed by XTP/dITP diphosphohydrolase: STA3757_09070.
* dIDP <=> dITP. ATP + dIDP <=> ADP + dITP (R03530, EC 2.7.4.6). Catalysed by nucleoside-diphosphate kinase: ndk.
* dITP => 2'-Deoxyinosine 5'-phosphate. dITP + H2O <=> 2'-Deoxyinosine 5'-phosphate + Diphosphate (R03531, EC 3.6.1.66). Catalysed by XTP/dITP diphosphohydrolase: STA3757_09070.
* 3'-AMP => Adenosine. 3'-AMP + H2O <=> Adenosine + Orthophosphate (R01562, EC 3.1.3.6). Catalysed by 5'/3'-nucleotidase: STA3757_43760, STA3757_48260.
* Guanosine 3'-phosphate => Guanosine. Guanosine 3'-phosphate + H2O <=> Guanosine + Orthophosphate (R02148, EC 3.1.3.6). Catalysed by 5'/3'-nucleotidase: STA3757_43760, STA3757_48260.
* Sulfate => Adenylyl sulfate. ATP + Sulfate <=> Diphosphate + Adenylyl sulfate (R00529, EC 2.7.7.4). Catalysed by sulfate adenylyltransferase: STA3757_21190.
* Adenylyl sulfate => 3'-Phosphoadenylyl sulfate. ATP + Adenylyl sulfate <=> ADP + 3'-Phosphoadenylyl sulfate (R00509, EC 2.7.1.25). Catalysed by adenylylsulfate kinase: cysC (STA3757_23860).
* Adenylyl sulfate => P1,P4-Bis(5'-adenosyl)tetraphosphate. Adenylyl sulfate + ATP <=> Sulfate + P1,P4-Bis(5'-adenosyl)tetraphosphate (R01618, EC 2.7.7.53). Catalysed by sulfate adenylyltransferase (ADP) / ATP adenylyltransferase: STA3757_28430.

[Other genes on the map]
* STA3757_37030: adenylate cyclase

[Modules complete in this genome]
* De novo purine biosynthesis, PRPP + glutamine => IMP (M00048)
* Adenine ribonucleotide biosynthesis, IMP => ADP,ATP (M00049)
* Guanine ribonucleotide biosynthesis, IMP => GDP,GTP (M00050)
* Deoxyribonucleotide biosynthesis, ADP/GDP/CDP/UDP => dATP/dGTP/dCTP/dUTP (M00053)
* PRPP biosynthesis, ribose-5P => PRPP (M00005)
